Organism: Ureibacillus thermophilus. Proteins placed by automatic annotation (unreviewed entries).

Member: glutathione gamma-glutamate hydrolase (EC 3.4.19.13); gamma-glutamyltransferase (EC 2.3.2.2). Genes: ggt (DKZ56_09425, A0A4P6UTJ3)
  an S-substituted glutathione + H2O = an S-substituted L-cysteinylglycine + L-glutamate [RHEA:59468]
  an N-terminal (5-L-glutamyl)-[peptide] + an alpha-amino acid = 5-L-glutamyl amino acid + an N-terminal L-alpha-aminoacyl-[peptide] [RHEA:23904]
  glutathione + H2O = L-cysteinylglycine + L-glutamate [RHEA:28807]

Pathway: glutathione metabolism (sulfur metabolism) in Ureibacillus thermophilus.
